Glycine biosynthesis in Weissella coleopterorum

Class: Amino-acid biosynthesis. Proteins placed by automatic annotation (unreviewed entries).

Sub-pathway: glycine from L-serine
Step 1 of 1: glycine hydroxymethyltransferase (EC 2.1.2.1). Genes: glyA (G7084_01965, A0A6G8AYQ7)
  (6R)-5,10-methylene-5,6,7,8-tetrahydrofolate + glycine + H2O = (6S)-5,6,7,8-tetrahydrofolate + L-serine [RHEA:15481]
